A KEGG organism pathway
Organism: Vulcanisaeta moutnovskia (Prokaryotes > Archaea > Thermoproteota > Vulcanisaeta)
Derived from the reference map by orthology, which does not show that the pathway is active here.

## Genes
- VMUT_1551: translation elongation factor EF-1, subunit alpha [K03231]
- VMUT_0630: putative nonsense mRNA decay protein [K07562]

This pathway is Nucleocytoplasmic transport - Vulcanisaeta moutnovskia.
KEGG pathway vmo03013
Class: Genetic Information Processing > Translation
